# Carbapenem biosynthesis - Kutzneria albida
KEGG pathway kal00332
Organism: Kutzneria albida (Prokaryotes > Bacteria > Actinomycetota > Kutzneria)
Genes are placed on KEGG's reference pathway by orthology. The organism may not use every step.
Class: Metabolism > Biosynthesis of other secondary metabolites

[Reactions]
* L-Glutamate => L-Glutamyl 5-phosphate. ATP + L-Glutamate <=> ADP + L-Glutamyl 5-phosphate (R00239, EC 2.7.2.11). Catalysed by glutamate 5-kinase: KALB_1610.
* L-Glutamyl 5-phosphate => L-Glutamate 5-semialdehyde. L-Glutamate 5-semialdehyde + Orthophosphate + NADP+ <=> L-Glutamyl 5-phosphate + NADPH + H+ (R03313, EC 1.2.1.41). Catalysed by glutamate-5-semialdehyde dehydrogenase: KALB_6231, KALB_1616.
